One subsystem of Flavobacterium_sp__S1_bc01__testmultiplegenomes_RAST_fbamodel_SEED_model (TheMEMOLab/SalmonMicrobialGenomeAtlas_SMGA), a genome-scale metabolic model of Flavobacterium sp. S1: 34 reactions and 21 genes.
The model file names no subsystems; reactions are grouped by the subsystem or pathway that their identifiers have in BiGG, VMH, KEGG or MetaCyc, so a group may be only a fragment of its pathway.

reaction | equation | compartment | EC | gene rule | PMID
(3R)-3-Hydroxybutanoyl-[acyl-carrier-protein] hydro-lyase | (R)-3-Hydroxyoctanoyl-[acyl-carrier protein] <=> H2O + (2E)-Octenoyl-[acp] | cytosol_0 | 2.3.1.85, 2.3.1.86, 4.2.1.58 | Flavobacterium_sp._S1_bc01__testmultiplegenomes.RAST.CDS.3359 or Flavobacterium_sp._S1_bc01__testmultiplegenomes.RAST.CDS.3283 | -
Octanoyl acyl carrier protein malonyl CoA C acyltransferasedecarboxylating oxoacyl and enoyl reducing | NADH + H+ + (2E)-Octenoyl-[acp] => NAD + Octanoyl-ACP | cytosol_0 | 1.3.1.9, 2.3.1.86 | Flavobacterium_sp._S1_bc01__testmultiplegenomes.RAST.CDS.2766 or Flavobacterium_sp._S1_bc01__testmultiplegenomes.RAST.CDS.2768 | -
Octanoyl acyl carrier protein malonyl acyl carrier protein C acyltransferase decarboxylating | Octanoyl-ACP + Malonyl-acyl-carrierprotein- => CO2 + 3-oxodecanoyl-acp + ACP | cytosol_0 | 2.3.1.179, 2.3.1.180, 2.3.1.41 | Flavobacterium_sp._S1_bc01__testmultiplegenomes.RAST.CDS.3360 or (Flavobacterium_sp._S1_bc01__testmultiplegenomes.RAST.CDS.1287 or Flavobacterium_sp._S1_bc01__testmultiplegenomes.RAST.CDS.1684) | -
(3R)-3-Hydroxydecanoyl-[acyl-carrier-protein]:NADP+ oxidoreductase | NADP + (R)-3-Hydroxydecanoyl-[acyl-carrier protein] <=> NADPH + H+ + 3-oxodecanoyl-acp | cytosol_0 | 1.1.1.100, 2.3.1.85, 2.3.1.86 | Flavobacterium_sp._S1_bc01__testmultiplegenomes.RAST.CDS.3291 | -
Acyl carrier protein acetyltransferase | CoA + H+ + hexadecanoyl-acp <=> Palmitoyl-CoA + ACP | cytosol_0 | - | Flavobacterium_sp._S1_bc01__testmultiplegenomes.RAST.CDS.2023 | -
Malonyl CoA acyl carrier protein S malonyltransferase | H+ + Malonyl-CoA + ACP <=> CoA + Malonyl-acyl-carrierprotein- | cytosol_0 | 2.3.1.39, 2.3.1.85, 2.3.1.86 | (Flavobacterium_sp._S1_bc01__testmultiplegenomes.RAST.CDS.3361 or Flavobacterium_sp._S1_bc01__testmultiplegenomes.RAST.CDS.1685) or Flavobacterium_sp._S1_bc01__testmultiplegenomes.RAST.CDS.2023 | -
butyryl acyl carrier protein malonyl acyl carrier protein C acyltransferase decarboxylating | Butyryl-ACP + Malonyl-acyl-carrierprotein- => CO2 + 3-Oxohexanoyl-[acp] + ACP | cytosol_0 | 2.3.1.179, 2.3.1.180, 2.3.1.41 | Flavobacterium_sp._S1_bc01__testmultiplegenomes.RAST.CDS.3360 or (Flavobacterium_sp._S1_bc01__testmultiplegenomes.RAST.CDS.1684 or Flavobacterium_sp._S1_bc01__testmultiplegenomes.RAST.CDS.1287) | -
(3R)-3-Hydroxyhexanoyl-[acyl-carrier-protein]:NADP+ oxidoreductase | NADP + D-3-Hydroxyhexanoyl-[acp] <=> NADPH + 3-Oxohexanoyl-[acp] | cytosol_0 | 1.1.1.100, 2.3.1.85, 2.3.1.86 | Flavobacterium_sp._S1_bc01__testmultiplegenomes.RAST.CDS.3291 | -
acetyl-CoA:[acyl-carrier-protein] S-acetyltransferase | Acetyl-CoA + ACP <=> CoA + Acetyl-ACP | cytosol_0 | 2.3.1.179, 2.3.1.180, 2.3.1.38 | Flavobacterium_sp._S1_bc01__testmultiplegenomes.RAST.CDS.1685 or Flavobacterium_sp._S1_bc01__testmultiplegenomes.RAST.CDS.3361 | -
Acyl acyl carrier protein malonyl acyl carrier protein C acyltransferase decarboxylating | Malonyl-acyl-carrierprotein- + Acetyl-ACP => CO2 + Acetoacetyl-ACP + ACP | cytosol_0 | 2.3.1.179, 2.3.1.180, 2.3.1.41 | Flavobacterium_sp._S1_bc01__testmultiplegenomes.RAST.CDS.3360 or (Flavobacterium_sp._S1_bc01__testmultiplegenomes.RAST.CDS.1287 or Flavobacterium_sp._S1_bc01__testmultiplegenomes.RAST.CDS.1684) | -
(3R)-3-Hydroxybutanoyl-[acyl-carrier protein]:NADP+ oxidoreductase | NADP + (R)-3-Hydroxybutanoyl-[acyl-carrier protein] <=> NADPH + Acetoacetyl-ACP | cytosol_0 | 1.1.1.100, 2.3.1.85, 2.3.1.86 | Flavobacterium_sp._S1_bc01__testmultiplegenomes.RAST.CDS.3291 | -
hexanoyl acyl carrier protein malonyl acyl carrier protein C acyltransferase decarboxylating | H+ + Hexanoyl-ACP + Malonyl-acyl-carrierprotein- => CO2 + 3-oxooctanoyl-acp + ACP | cytosol_0 | 2.3.1.179, 2.3.1.180, 2.3.1.41 | Flavobacterium_sp._S1_bc01__testmultiplegenomes.RAST.CDS.3360 or (Flavobacterium_sp._S1_bc01__testmultiplegenomes.RAST.CDS.1287 or Flavobacterium_sp._S1_bc01__testmultiplegenomes.RAST.CDS.1684) | -
(3R)-3-Hydroxyoctanoyl-[acyl-carrier-protein]:NADP+ oxidoreductase | NADP + (R)-3-Hydroxyoctanoyl-[acyl-carrier protein] <=> NADPH + H+ + 3-oxooctanoyl-acp | cytosol_0 | 1.1.1.100, 2.3.1.85, 2.3.1.86 | Flavobacterium_sp._S1_bc01__testmultiplegenomes.RAST.CDS.3291 | -
FabH | Acetyl-CoA + Malonyl-acyl-carrierprotein- => CoA + CO2 + Acetoacetyl-ACP | cytosol_0 | 2.3.1.180 | Flavobacterium_sp._S1_bc01__testmultiplegenomes.RAST.CDS.1742 or Flavobacterium_sp._S1_bc01__testmultiplegenomes.RAST.CDS.677 or Flavobacterium_sp._S1_bc01__testmultiplegenomes.RAST.CDS.927 | -
Decanoyl acyl carrier protein malonyl acyl carrier protein C acyltransferase decarboxylating | Decanoyl-ACP + Malonyl-acyl-carrierprotein- => CO2 + 3-oxododecanoyl-acp + ACP | cytosol_0 | 2.3.1.179, 2.3.1.180, 2.3.1.41 | Flavobacterium_sp._S1_bc01__testmultiplegenomes.RAST.CDS.3360 or (Flavobacterium_sp._S1_bc01__testmultiplegenomes.RAST.CDS.1684 or Flavobacterium_sp._S1_bc01__testmultiplegenomes.RAST.CDS.1287) | -
(3R)-3-Hydroxydodecanoyl-[acyl-carrier-protein]:NADP+ oxidoreductase | NADP + D-3-Hydroxydodecanoyl-[acp] <=> NADPH + 3-oxododecanoyl-acp | cytosol_0 | 1.1.1.100, 2.3.1.85, 2.3.1.86 | Flavobacterium_sp._S1_bc01__testmultiplegenomes.RAST.CDS.3291 | -
dodecanoyl acyl carrier protein malonyl acyl carrier protein C acyltransferase decarboxylating | Dodecanoyl-ACP + Malonyl-acyl-carrierprotein- => CO2 + 3-oxotetradecanoyl-acp + ACP | cytosol_0 | 2.3.1.179, 2.3.1.180, 2.3.1.41 | Flavobacterium_sp._S1_bc01__testmultiplegenomes.RAST.CDS.3360 or (Flavobacterium_sp._S1_bc01__testmultiplegenomes.RAST.CDS.1287 or Flavobacterium_sp._S1_bc01__testmultiplegenomes.RAST.CDS.1684) | -
3R 3 Hydroxytetradecanoyl acyl carrier protein NADP plus oxidoreductase | NADP + HMA <=> NADPH + 3-oxotetradecanoyl-acp | cytosol_0 | 1.1.1.100, 2.3.1.85, 2.3.1.86 | Flavobacterium_sp._S1_bc01__testmultiplegenomes.RAST.CDS.3291 | -
Tetradecanoyl acyl carrier protein malonyl acyl carrier protein C acyltransferase decarboxylating | Myristoyl-ACP + Malonyl-acyl-carrierprotein- => CO2 + 3-oxohexadecanoyl-acp + ACP | cytosol_0 | 2.3.1.179, 2.3.1.180, 2.3.1.41 | Flavobacterium_sp._S1_bc01__testmultiplegenomes.RAST.CDS.3360 or (Flavobacterium_sp._S1_bc01__testmultiplegenomes.RAST.CDS.1684 or Flavobacterium_sp._S1_bc01__testmultiplegenomes.RAST.CDS.1287) | -
(3R)-3-Hydroxypalmitoyl-[acyl-carrier-protein]:NADP+ oxidoreductase | NADP + R-3-hydroxypalmitoyl-acyl-carrierprotein- <=> NADPH + 3-oxohexadecanoyl-acp | cytosol_0 | 1.1.1.100, 2.3.1.85, 2.3.1.86 | Flavobacterium_sp._S1_bc01__testmultiplegenomes.RAST.CDS.3291 | -
(3R)-3-Hydroxybutanoyl-[acyl-carrier-protein] hydro-lyase | (R)-3-Hydroxybutanoyl-[acyl-carrier protein] <=> H2O + But-2-enoyl-[acyl-carrier protein] | cytosol_0 | 4.2.1.58 | Flavobacterium_sp._S1_bc01__testmultiplegenomes.RAST.CDS.3283 or Flavobacterium_sp._S1_bc01__testmultiplegenomes.RAST.CDS.3359 | -
Butyryl acyl carrier protein malonyl CoA C acyltransferasedecarboxylating oxoacyl and enoyl reducing | NADH + 2 H+ + But-2-enoyl-[acyl-carrier protein] => NAD + Butyryl-ACP | cytosol_0 | 1.3.1.9, 2.3.1.86 | Flavobacterium_sp._S1_bc01__testmultiplegenomes.RAST.CDS.2766 or Flavobacterium_sp._S1_bc01__testmultiplegenomes.RAST.CDS.2768 | -
(3R)-3-Hydroxybutanoyl-[acyl-carrier-protein] hydro-lyase | D-3-Hydroxyhexanoyl-[acp] <=> H2O + (2E)-Hexenoyl-[acp] | cytosol_0 | 2.3.1.85, 2.3.1.86, 4.2.1.58 | Flavobacterium_sp._S1_bc01__testmultiplegenomes.RAST.CDS.3283 or Flavobacterium_sp._S1_bc01__testmultiplegenomes.RAST.CDS.3359 | -
Hexanoyl acyl carrier protein malonyl CoA C acyltransferasedecarboxylating oxoacyl and enoyl reducing | NADH + H+ + (2E)-Hexenoyl-[acp] => NAD + Hexanoyl-ACP | cytosol_0 | 1.3.1.9, 2.3.1.86 | Flavobacterium_sp._S1_bc01__testmultiplegenomes.RAST.CDS.2766 or Flavobacterium_sp._S1_bc01__testmultiplegenomes.RAST.CDS.2768 | -
(3R)-3-Hydroxybutanoyl-[acyl-carrier-protein] hydro-lyase | D-3-Hydroxydodecanoyl-[acp] <=> H2O + (2E)-Dodecenoyl-[acp] | cytosol_0 | 2.3.1.85, 2.3.1.86, 4.2.1.58 | Flavobacterium_sp._S1_bc01__testmultiplegenomes.RAST.CDS.3283 or Flavobacterium_sp._S1_bc01__testmultiplegenomes.RAST.CDS.3359 | -
Dodecanoyl acyl carrier protein malonyl CoA C acyltransferasedecarboxylating oxoacyl and enoyl reducing | NADH + 2 H+ + (2E)-Dodecenoyl-[acp] => NAD + Dodecanoyl-ACP | cytosol_0 | 1.3.1.9, 2.3.1.86 | Flavobacterium_sp._S1_bc01__testmultiplegenomes.RAST.CDS.2766 or Flavobacterium_sp._S1_bc01__testmultiplegenomes.RAST.CDS.2768 | -
Acetyl-CoA:carbon-dioxide ligase (ADP-forming) | ATP + Acetyl-CoA + H2CO3 => ADP + Phosphate + H+ + Malonyl-CoA | cytosol_0 | 6.4.1.2 | (Flavobacterium_sp._S1_bc01__testmultiplegenomes.RAST.CDS.393 or Flavobacterium_sp._S1_bc01__testmultiplegenomes.RAST.CDS.486) or (Flavobacterium_sp._S1_bc01__testmultiplegenomes.RAST.CDS.393 or Flavobacterium_sp._S1_bc01__testmultiplegenomes.RAST.CDS.1046) or Flavobacterium_sp._S1_bc01__testmultiplegenomes.RAST.CDS.395 | -
Tetradecanoyl acyl carrier protein malonyl CoA C acyltransferasedecarboxylating oxoacyl and enoyl reducing | NADH + 2 H+ + (2E)-Tetradecenoyl-[acp] => NAD + Myristoyl-ACP | cytosol_0 | 1.3.1.9, 2.3.1.86 | Flavobacterium_sp._S1_bc01__testmultiplegenomes.RAST.CDS.2766 or Flavobacterium_sp._S1_bc01__testmultiplegenomes.RAST.CDS.2768 | -
(3R)-3-Hydroxypalmitoyl-[acyl-carrier-protein] hydro-lyase | R-3-hydroxypalmitoyl-acyl-carrierprotein- <=> H2O + (2E)-Hexadecenoyl-[acp] | cytosol_0 | 2.3.1.85, 2.3.1.86, 4.2.1.61 | Flavobacterium_sp._S1_bc01__testmultiplegenomes.RAST.CDS.3359 or Flavobacterium_sp._S1_bc01__testmultiplegenomes.RAST.CDS.3283 | -
Hexadecanoyl acyl carrier protein malonyl CoA C acyltransferasedecarboxylating oxoacyl and enoyl reducing | NADH + H+ + (2E)-Hexadecenoyl-[acp] => NAD + hexadecanoyl-acp | cytosol_0 | 1.3.1.9, 2.3.1.86 | Flavobacterium_sp._S1_bc01__testmultiplegenomes.RAST.CDS.2766 or Flavobacterium_sp._S1_bc01__testmultiplegenomes.RAST.CDS.2768 | -
Oleoyl-[acyl-carrier-protein] hydrolase | H2O + hexadecanoyl-acp => Palmitate + ACP | cytosol_0 | 2.3.1.85, 3.1.2.14 | Flavobacterium_sp._S1_bc01__testmultiplegenomes.RAST.CDS.2776 | -
Palmitate:CoA ligase (AMP-forming) | ATP + CoA + Palmitate => PPi + AMP + H+ + Palmitoyl-CoA | cytosol_0 | 6.2.1.3 | Flavobacterium_sp._S1_bc01__testmultiplegenomes.RAST.CDS.275 or Flavobacterium_sp._S1_bc01__testmultiplegenomes.RAST.CDS.492 | -
(3R)-3-Hydroxybutanoyl-[acyl-carrier-protein] hydro-lyase | (R)-3-Hydroxydecanoyl-[acyl-carrier protein] => (2E)-Decenoyl-[acp] + H+ + H2O | cytosol_0 | 2.3.1.85, 2.3.1.86, 4.2.1.58 | unknown gene | -
Decanoyl acyl carrier protein malonyl CoA C acyltransferasedecarboxylating oxoacyl and enoyl reducing | NADH + 2 H+ + (2E)-Decenoyl-[acp] => NAD + Decanoyl-ACP | cytosol_0 | 1.3.1.9, 2.3.1.86 | Flavobacterium_sp._S1_bc01__testmultiplegenomes.RAST.CDS.2766 or Flavobacterium_sp._S1_bc01__testmultiplegenomes.RAST.CDS.2768 | -

Subsystem: Fatty acid biosynthesis